One subsystem of EMBL GEMs Paracoccus alkenifer DSM 11593, a genome-scale metabolic model of Paracoccus alkenifer DSM 11593: 17 reactions and 19 genes.
The model file names no subsystems; reactions are grouped by the subsystem or pathway that their identifiers have in BiGG, VMH, KEGG or MetaCyc, so a group may be only a fragment of its pathway.

1. Enolase, EC 4.2.1.11
   D-Glycerate 2-phosphate <-> H2O + Phosphoenolpyruvate  (cytosol)
   Genes: WP_090846242.1

2. Pyruvate kinase, EC 2.7.1.40
   ADP + H+ + Phosphoenolpyruvate -> ATP + Pyruvate  (cytosol)
   Genes: WP_090844544.1 or WP_090847999.1

3. Pyruvate dehydrogenase, EC 2.3.1.12
   CoA + NAD+ + Pyruvate -> Acetyl-CoA + CO2 + NADH  (cytosol)
   Genes: WP_090848124.1 and WP_090848125.1 and WP_090848192.1

4. Glucose 6 phosphate isomerase, EC 5.3.1.9
   Beta D glucose 6 phosphate <-> D-Fructose 6-phosphate  (cytosol)

5. Phosphofructokinase, EC 2.7.1.11
   ATP + D-Fructose 6-phosphate -> ADP + D-Fructose 1,6-bisphosphate + H+  (cytosol)
   Genes: WP_090845707.1

6. Fructose-bisphosphate aldolase, EC 4.1.2.13
   D-Fructose 1,6-bisphosphate <-> Dihydroxyacetone phosphate + Glyceraldehyde 3-phosphate  (cytosol)
   Genes: WP_090846318.1 or WP_090848548.1

7. Triose-phosphate isomerase, EC 5.3.1.1
   Dihydroxyacetone phosphate <-> Glyceraldehyde 3-phosphate  (cytosol)
   Genes: WP_090846322.1 or WP_090846976.1

8. Glyceraldehyde-3-phosphate dehydrogenase, EC 1.2.1.59
   Glyceraldehyde 3-phosphate + NAD+ + Phosphate <-> 3-Phospho-D-glyceroyl phosphate + H+ + NADH  (cytosol)
   Genes: WP_090845625.1

9. Phosphoglycerate kinase, EC 2.7.2.3
   3-Phospho-D-glycerate + ATP <-> 3-Phospho-D-glyceroyl phosphate + ADP  (cytosol)
   Genes: WP_090846322.1

10. Fructose-bisphosphatase, EC 3.1.3.11
   D-Fructose 1,6-bisphosphate + H2O -> D-Fructose 6-phosphate + Phosphate  (cytosol)
   Genes: WP_090847398.1 or WP_090848546.1

11. Glucose-6-phosphate isomerase, EC 5.3.1.9
   D-Glucose 6-phosphate <-> D-Fructose 6-phosphate  (cytosol)
   Genes: WP_090846505.1

12. Glycine-cleavage complex, EC 1.8.1.4
   NAD+ + Dihydrolipolprotein -> H+ + NADH + Lipoylprotein  (cytosol)

13. PEPCK re, EC 4.1.1.32
   GTP + Oxaloacetate -> CO2 + GDP + Phosphoenolpyruvate  (cytosol)
   Genes: WP_090846484.1

14. Phosphoglycerate mutase, EC 5.4.2.12
   D-Glycerate 2-phosphate <-> 3-Phospho-D-glycerate  (cytosol)
   Genes: WP_090848258.1 or WP_090848874.1

15. Glycogen phosphorylase
   Glycogen + Phosphate -> D-Glucose 1-phosphate  (cytosol)

16. Glucose-1-phosphate adenylyltransferase, EC 2.7.7.27
   ATP + D-Glucose 1-phosphate + H+ -> ADPglucose + Diphosphate  (cytosol)
   Genes: WP_090848345.1

17. Glycogen synthase (ADPGlc), EC 2.4.1.21
   ADPglucose -> ADP + Glycogen + H+  (cytosol)

Subsystem: Glycolysis / Gluconeogenesis